Organism: Carpinus fangiana
Source: MapMan bin assignment (PLAZA 5.0)

Genes assigned to this bin (1):
- Cfa011705

MapMan bin: Protein biosynthesis > organelle machinery > mitochondrial ribosome > small ribosomal subunit proteome > component mtRPS18
Identifier: 17.7.1.2.16
Parent bin: Protein biosynthesis > organelle machinery > mitochondrial ribosome > small ribosomal subunit proteome
